One subsystem of EMBL GEMs Novosphingobium acidiphilum DSM 19966, a genome-scale metabolic model of Novosphingobium acidiphilum DSM 19966: 3 reactions and 1 gene.
The model file names no subsystems; reactions are grouped by the subsystem or pathway that their identifiers have in BiGG, VMH, KEGG or MetaCyc, so a group may be only a fragment of its pathway.

1. Adenylate kinase (d form)
   DAMP + DATP <=> 2 DADP  (cytosol)
   Genes: WP_036519814.1

2. Adenylate kinase
   CMP + CTP <=> 2 CDP  (cytosol)
   Genes: WP_036519814.1

3. Adenylate kinase
   CTP + DCMP <=> CDP + DCDP  (cytosol)
   Genes: WP_036519814.1

Subsystem: Nucleotides